Organism: Rhodococcus oxybenzonivorans. Proteins placed by automatic annotation (unreviewed entries).

Member: molybdopterin molybdotransferase (EC 2.10.1.1). Genes: CBI38_18630 (A0A2S2BXI6), CBI38_18905 (A0A2S2BXN4), CBI38_23130 (A0A2S2BZU0)
  adenylyl-molybdopterin + molybdate = Mo-molybdopterin + AMP + H(+) [RHEA:35047]
Member: GTP 3',8-cyclase (EC 4.1.99.22). Genes: moaA (CBI38_18625, A0A2S2BXN8)
  GTP + AH2 + S-adenosyl-L-methionine = (8S)-3',8-cyclo-7,8-dihydroguanosine 5'-triphosphate + 5'-deoxyadenosine + L-methionine + A + H(+) [RHEA:49576]
Member: cyclic pyranopterin monophosphate synthase (EC 4.6.1.17). Genes: moaC (CBI38_18635, A0A2S2BXA7)
  (8S)-3',8-cyclo-7,8-dihydroguanosine 5'-triphosphate = cyclic pyranopterin phosphate + diphosphate [RHEA:49580]

Pathway: molybdopterin biosynthesis (cofactor biosynthesis) in Rhodococcus oxybenzonivorans.
